Receptor: EPOR
Organism: Pan troglodytes

Ligands in cell-cell communication lists:
1. EPO: listed by ConnectomeDB2025; inferred from the human pair; PMID 10318834, 11124255, 9442088, 9808045